Chromatin organisation > nucleosome remodeling > INO80 chromatin remodeling complex > ATPase component Ino80
Elaeis guineensis, MapMan bin assignment (PLAZA 5.0)

Identifier: 12.4.3.1
Parent bin: Chromatin organisation > nucleosome remodeling > INO80 chromatin remodeling complex

Genes assigned to this bin (1):
- p5.00_sc00032_p0109
